Organism: Massilia yuzhufengensis. Proteins placed by automatic annotation (unreviewed entries).

Sub-pathway: L-histidine from 5-phospho-alpha-D-ribose 1-diphosphate
Step 1 of 9: ATP phosphoribosyltransferase (EC 2.4.2.17). Genes: hisG (SAMN05216204_1095, A0A1I1LIW4)
  1-(5-phospho-beta-D-ribosyl)-ATP + diphosphate = 5-phospho-alpha-D-ribose 1-diphosphate + ATP [RHEA:18473]
Step 2 of 9: phosphoribosyl-ATP diphosphatase (EC 3.6.1.31). Genes: hisE (SAMN05216204_10914, A0A1I1L9S1)
  1-(5-phospho-beta-D-ribosyl)-ATP + H2O = 1-(5-phospho-beta-D-ribosyl)-5'-AMP + diphosphate + H(+) [RHEA:22828]
Step 3 of 9: phosphoribosyl-AMP cyclohydrolase (EC 3.5.4.19); phosphoribosyl-ATP diphosphatase (EC 3.6.1.31). Genes: hisI (SAMN05216204_10913, A0A1I1L9S5)
  1-(5-phospho-beta-D-ribosyl)-5'-AMP + H2O = 1-(5-phospho-beta-D-ribosyl)-5-[(5-phospho-beta-D-ribosylamino)methylideneamino]imidazole-4-carboxamide [RHEA:20049]
  1-(5-phospho-beta-D-ribosyl)-ATP + H2O = 1-(5-phospho-beta-D-ribosyl)-5'-AMP + diphosphate + H(+) [RHEA:22828]
Step 4 of 9: 1-(5-phosphoribosyl)-5-[(5-phosphoribosylamino)methylideneamino]imidazole-4-carboxamide isomerase (EC 5.3.1.16). Genes: hisA (SAMN05216204_10911, A0A1I1L964)
  1-(5-phospho-beta-D-ribosyl)-5-[(5-phospho-beta-D-ribosylamino)methylideneamino]imidazole-4-carboxamide = 5-[(5-phospho-1-deoxy-D-ribulos-1-ylimino)methylamino]-1-(5-phospho-beta-D-ribosyl)imidazole-4-carboxamide [RHEA:15469]
Step 5 of 9: imidazole glycerol-phosphate synthase (EC 4.3.2.10). Genes: hisF (SAMN05216204_10912, A0A1I1L9J1)
  5-[(5-phospho-1-deoxy-D-ribulos-1-ylimino)methylamino]-1-(5-phospho-beta-D-ribosyl)imidazole-4-carboxamide + L-glutamine = D-erythro-1-(imidazol-4-yl)glycerol 3-phosphate + 5-amino-1-(5-phospho-beta-D-ribosyl)imidazole-4-carboxamide + L-glutamate + H(+) [RHEA:24793]
Step 5 of 9: imidazole glycerol-phosphate synthase (EC 4.3.2.10); glutaminase (EC 3.5.1.2). Genes: hisH (SAMN05216204_10910, A0A1I1L9C2)
  5-[(5-phospho-1-deoxy-D-ribulos-1-ylimino)methylamino]-1-(5-phospho-beta-D-ribosyl)imidazole-4-carboxamide + L-glutamine = D-erythro-1-(imidazol-4-yl)glycerol 3-phosphate + 5-amino-1-(5-phospho-beta-D-ribosyl)imidazole-4-carboxamide + L-glutamate + H(+) [RHEA:24793]
  L-glutamine + H2O = L-glutamate + NH4(+) [RHEA:15889]
Step 6 of 9: imidazoleglycerol-phosphate dehydratase (EC 4.2.1.19). Genes: hisB (SAMN05216204_1099, A0A1I1L984)
  D-erythro-1-(imidazol-4-yl)glycerol 3-phosphate = 3-(imidazol-4-yl)-2-oxopropyl phosphate + H2O [RHEA:11040]
Step 7 of 9: histidinol-phosphate transaminase (EC 2.6.1.9). Genes: hisC (SAMN05216204_1098, A0A1I1L962), hisC (SAMN05216204_12652, A0A1I1T134)
  L-histidinol phosphate + 2-oxoglutarate = 3-(imidazol-4-yl)-2-oxopropyl phosphate + L-glutamate [RHEA:23744]
Step 9 of 9: histidinol dehydrogenase (EC 1.1.1.23). Genes: hisD (SAMN05216204_1096, A0A1I1L8Z4)
  L-histidinol + 2 NAD(+) + H2O = L-histidine + 2 NADH + 3 H(+) [RHEA:20641]

Not placed at a step:
Other members. Genes: hisZ (SAMN05216204_104187, A0A1I1H9A5)

Pathway: L-histidine biosynthesis (amino-acid biosynthesis) in Massilia yuzhufengensis.
